Organism: Aspergillus wentii DTO 134E9. Proteins placed by automatic annotation (unreviewed entries).

Member: succinate-semialdehyde dehydrogenase (NAD(+)) (EC 1.2.1.24); succinate-semialdehyde dehydrogenase [NAD(P)(+)] (EC 1.2.1.16); succinate-semialdehyde dehydrogenase (NADP(+)) (EC 1.2.1.79). Genes: ASPWEDRAFT_184130 (A0A1L9RML9), ASPWEDRAFT_241504 (A0A1L9S1I6)
  succinate semialdehyde + NAD(+) + H2O = succinate + NADH + 2 H(+) [RHEA:13217]
  succinate semialdehyde + NADP(+) + H2O = succinate + NADPH + 2 H(+) [RHEA:13213]

Pathway: 4-aminobutanoate degradation (amino-acid degradation) in Aspergillus wentii DTO 134E9.
